Pathway: Fructose and mannose metabolism - Echinops telfairi (small Madagascar hedgehog)
KEGG pathway etf00051
Organism: Echinops telfairi (small Madagascar hedgehog) (Eukaryotes > Animals > Mammals > other Eutheria)
Genes are placed on KEGG's reference pathway by orthology. The organism may not use every step.
Class: Metabolism > Carbohydrate metabolism

GDP-Man biosynthesis, Man => GDP-Man (module M01015, complete in this genome):
1. D-Mannose => D-Mannose 6-phosphate. ATP + D-Mannose <=> ADP + D-Mannose 6-phosphate (R01326, EC 2.7.1.1). Catalysed by hexokinase: HK2 (101639852), HK3 (101659363), 101659816, HK1 (101660028), 101660130.
2. D-Mannose 6-phosphate <=> D-Mannose 1-phosphate (R01818, EC 5.4.2.8). Catalysed by phosphomannomutase: PMM2 (101647318), 101651358, PMM1 (101655633).
3. D-Mannose 1-phosphate => GDP-mannose. GTP + D-Mannose 1-phosphate <=> Diphosphate + GDP-mannose (R00885, EC 2.7.7.13). Catalysed by mannose-1-phosphate guanylyltransferase: GMPPB (101638339), GMPPA (101641290).

GDP-L-Fuc biosynthesis, GDP-Man => GDP-L-Fuc (module M01016, complete in this genome):
1. GDP-mannose => GDP-4-dehydro-6-deoxy-D-mannose. GDP-mannose <=> GDP-4-dehydro-6-deoxy-D-mannose + H2O (R00888, EC 4.2.1.47). Catalysed by GDPmannose 4,6-dehydratase: GMDS (101661597).
2. GDP-4-dehydro-6-deoxy-D-mannose => GDP-L-fucose. GDP-L-fucose + NADP+ <=> GDP-4-dehydro-6-deoxy-D-mannose + NADPH + H+ (R05692, EC 1.1.1.271). Catalysed by GDP-L-fucose synthase: GFUS (101645351).

Further reactions:
* D-Fructose 6-phosphate <=> D-Mannose 6-phosphate. D-Mannose 6-phosphate <=> D-Fructose 6-phosphate (R00772, EC 5.3.1.8). Catalysed by mannose-6-phosphate isomerase: MPI (101662481).
* D-Fructose => D-Fructose 6-phosphate. ATP + D-Fructose <=> ADP + D-Fructose 6-phosphate (R00760, EC 2.7.1.1). Catalysed by hexokinase: HK2, HK3, 101659816, HK1, 101660130.
* D-Fructose 6-phosphate => D-Fructose 1,6-bisphosphate. ATP + D-Fructose 6-phosphate <=> ADP + D-Fructose 1,6-bisphosphate (R00756, EC 2.7.1.11). Catalysed by 6-phosphofructokinase 1: PFKL (101641467), PFKM (101653492), PFKP (101660140).
* D-Fructose 1,6-bisphosphate => D-Fructose 6-phosphate. D-Fructose 1,6-bisphosphate + H2O <=> D-Fructose 6-phosphate + Orthophosphate (R00762, EC 3.1.3.11). Catalysed by fructose-1,6-bisphosphatase I: 101648213, FBP1 (101663147).
* D-Fructose 1,6-bisphosphate <=> D-Glyceraldehyde 3-phosphate. D-Fructose 1,6-bisphosphate <=> Glycerone phosphate + D-Glyceraldehyde 3-phosphate (R01068, EC 4.1.2.13). Catalysed by fructose-bisphosphate aldolase, class I: ALDOA (101642156), 101646873, ALDOB (101648892), 101651515, ALDOC (101656289).
* D-Glyceraldehyde 3-phosphate <=> Glycerone phosphate (R01015, EC 5.3.1.1). Catalysed by triosephosphate isomerase (TIM): TPI1 (101638604).
* beta-D-Fructose 2,6-bisphosphate => D-Fructose 6-phosphate. beta-D-Fructose 2,6-bisphosphate + H2O <=> D-Fructose 6-phosphate + Orthophosphate (R00763, EC 3.1.3.46). Catalysed by 6-phosphofructo-2-kinase / fructose-2,6-biphosphatase 3: PFKFB3 (101652434); fructose-2,6-bisphosphatase: TIGAR (101658963); 6-phosphofructo-2-kinase / fructose-2,6-biphosphatase 1: PFKFB1 (101656880); 6-phosphofructo-2-kinase / fructose-2,6-biphosphatase 2: PFKFB2 (101649569); 6-phosphofructo-2-kinase / fructose-2,6-biphosphatase 4: PFKFB4 (101639639).
* D-Fructose => D-Fructose 1-phosphate. ATP + D-Fructose <=> ADP + D-Fructose 1-phosphate (R00866, EC 2.7.1.3). Catalysed by ketohexokinase: KHK (101652223).
* D-Fructose 1-phosphate <=> Glycerone phosphate + D-Glyceraldehyde (R02568, EC 4.1.2.13). Catalysed by fructose-bisphosphate aldolase, class I: ALDOA, 101646873, ALDOB, 101651515, ALDOC.
* D-Glyceraldehyde => D-Glyceraldehyde 3-phosphate. ATP + D-Glyceraldehyde <=> ADP + D-Glyceraldehyde 3-phosphate (R01059, EC 2.7.1.28). Catalysed by triose/dihydroxyacetone kinase / FAD-AMP lyase (cyclizing): TKFC (101647996).
* beta-D-Fructose 2,6-bisphosphate => beta-D-Fructose 6-phosphate. beta-D-Fructose 2,6-bisphosphate + H2O <=> beta-D-Fructose 6-phosphate + Orthophosphate (R02731, EC 3.1.3.46). Catalysed by 6-phosphofructo-2-kinase / fructose-2,6-biphosphatase 3: PFKFB3; fructose-2,6-bisphosphatase: TIGAR.
* D-Sorbitol <=> D-Fructose. D-Sorbitol + NAD+ <=> D-Fructose + NADH + H+ (R00875, EC 1.1.1.14). Catalysed by L-iditol 2-dehydrogenase: SORD (101653686).
* D-Sorbitol <=> alpha-D-Glucose. D-Sorbitol + NADP+ <=> alpha-D-Glucose + NADPH + H+ (R01787, EC 1.1.1.21). Catalysed by aldehyde reductase: 101641743, 101642055, 101642371, 101643883, 101654145.
* L-Fucose => L-Fucose 1-phosphate. ATP + L-Fucose <=> ADP + L-Fucose 1-phosphate (R03161, EC 2.7.1.52). Catalysed by fucokinase: FCSK (101653345).
* L-Fucose => L-Fucono-1,5-lactone. L-Fucose + NAD+ <=> L-Fucono-1,5-lactone + NADH + H+ (R08926, EC 1.1.1.122). Catalysed by D-threo-aldose 1-dehydrogenase: HSD17B14 (101649846).
* L-Fuconate => 2-Dehydro-3-deoxy-L-fuconate. L-Fuconate <=> 2-Dehydro-3-deoxy-L-fuconate + H2O (R03688, EC 4.2.1.68). Catalysed by L-fuconate dehydratase: ENOSF1 (101640161).
* alpha-L-Fucopyranose <=> beta-L-Fucopyranose (R10764, EC 5.1.3.29). Catalysed by L-fucose mutarotase: FUOM (101657293).

Modules complete in this genome:
* GDP-L-Fuc biosynthesis, GDP-Man => GDP-L-Fuc (M01016)
* GDP-Man biosynthesis, Man => GDP-Man (M01015)
* GDP-Man biosynthesis, Fru-6P => GDP-Man (M01000)
